Target: Ccl24
Organism: Rattus norvegicus (translated from human by orthology)
Identifier: A0A0G2JYH6

Regulation collected from pathway and interaction resources:
- Nr1h3 represses transcription of Ccl24 [CytReg; PMID 18250151]